tRNA modification in Lederbergia lenta NCTC4824

Genome GCF_900478165.1 (Bacilli); 40 of 67 orthologous groups present.

- DusA, tRNA-dihydrouridine synthase (COG0042; EC 1.3.1.91): DQN84_RS00425 (WP_066146268.1, 330 aa), DQN84_RS10415 (WP_066138314.1, 318 aa)
  (1) 5,6-dihydrouridine(20) in tRNA + NADP(+) = uridine(20) in tRNA + NADPH + H(+). (2) 5,6-dihydrouridine(20) in tRNA + NAD(+) = uridine(20) in tRNA + NADH + H(+)
- MiaA, tRNA A37 N6-isopentenylltransferase MiaA (COG0324; EC 2.5.1.75): DQN84_RS12490 (WP_066141047.1, 315 aa)
  adenosine(37) in tRNA + dimethylallyl diphosphate = N(6)-dimethylallyladenosine(37) in tRNA + diphosphate
- MiaB, tRNA A37 methylthiotransferase MiaB (COG0621; EC 2.8.4.3): DQN84_RS08015 (WP_066137375.1, 450 aa), DQN84_RS12545 (WP_066139447.1, 514 aa)
  N(6)-dimethylallyladenosine(37) in tRNA + (sulfur carrier)-SH + AH2 + 2 S-adenosyl-L-methionine = 2-methylsulfanyl-N(6)-dimethylallyladenosine(37) in tRNA + (sulfur carrier)-H + 5'-deoxyadenosine + L-methionine + A + S-adenosyl-L-homocysteine + 2 H(+)
- TsaB, tRNA A37 threonylcarbamoyladenosine modification protein TsaB (COG1214): DQN84_RS03750 (WP_066145129.1, 232 aa)
- TsaC, tRNA A37 threonylcarbamoyladenosine synthetase subunit TsaC/SUA5/YrdC (COG0009; EC 2.7.7.87): DQN84_RS18930 (WP_066143972.1, 358 aa)
  L-threonine + hydrogencarbonate + ATP = L-threonylcarbamoyladenylate + diphosphate + H2O
- TsaD, tRNA A37 threonylcarbamoyltransferase TsaD (COG0533; EC 2.3.1.234): DQN84_RS03760 (WP_066145127.1, 339 aa)
  L-threonylcarbamoyladenylate + adenosine(37) in tRNA = N(6)-L-threonylcarbamoyladenosine(37) in tRNA + AMP + H(+)
- TsaE, tRNA A37 threonylcarbamoyladenosine biosynthesis protein TsaE (COG0802): DQN84_RS03745 (WP_066145131.1, 156 aa)
- TcdA, tRNA A37 threonylcarbamoyladenosine dehydratase (COG1179): DQN84_RS07730 (WP_066137267.1, 255 aa)
- Trm11, tRNA G10 N-methylase Trm11 (COG1041; EC 2.1.1.214): DQN84_RS10755 (WP_066138471.1, 317 aa)
  guanosine(10) in tRNA + S-adenosyl-L-methionine = N(2)-methylguanosine(10) in tRNA + S-adenosyl-L-homocysteine + H(+)
- TrmB, tRNA G46 N7-methylase TrmB (COG0220; EC 2.1.1.33): DQN84_RS06395 (WP_066136759.1, 216 aa)
  guanosine(46) in tRNA + S-adenosyl-L-methionine = N(7)-methylguanosine(46) in tRNA + S-adenosyl-L-homocysteine
- TrmD, tRNA G37 N-methylase TrmD (COG0336; EC 2.1.1.228): DQN84_RS13045 (WP_145981948.1, 239 aa)
  guanosine(37) in tRNA + S-adenosyl-L-methionine = N(1)-methylguanosine(37) in tRNA + S-adenosyl-L-homocysteine + H(+)
- MnmA, tRNA U34 2-thiouridine synthase MnmA/TrmU, contains the PP-loop ATPase domain (COG0482; EC 2.8.1.13): DQN84_RS07755 (WP_066137279.1, 371 aa), DQN84_RS11805 (WP_066139077.1, 371 aa)
  S-sulfanyl-L-cysteinyl-[protein] + uridine(34) in tRNA + AH2 + ATP = 2-thiouridine(34) in tRNA + L-cysteinyl-[protein] + A + AMP + diphosphate + H(+)
- MnmE, tRNA U34 5-carboxymethylaminomethyl modifying GTPase MnmE/TrmE (COG0486): DQN84_RS20905 (WP_066144605.1, 461 aa)
- MnmG, tRNA U34 5-carboxymethylaminomethyl modifying enzyme MnmG/GidA (COG0445): DQN84_RS20900 (WP_066144608.1, 631 aa)
- PcnB, tRNA nucleotidyltransferase/poly(A) polymerase (COG0617; EC 2.7.7.72): DQN84_RS09520 (WP_066137839.1, 397 aa)
  a tRNA precursor + 2 CTP + ATP = a tRNA with a 3' CCA end + 3 diphosphate
- QueA, S-adenosylmethionine:tRNA-ribosyltransferase-isomerase (queuine synthetase) (COG0809; EC 2.4.99.17): DQN84_RS07645 (WP_066137230.1, 342 aa)
  7-aminomethyl-7-carbaguanosine(34) in tRNA + S-adenosyl-L-methionine = epoxyqueuosine(34) in tRNA + adenine + L-methionine + 2 H(+)
- QueC, 7-cyano-7-deazaguanine synthase (queuosine biosynthesis) (COG0603; EC 6.3.4.20): DQN84_RS05250 (WP_066136103.1, 225 aa)
  7-carboxy-7-carbaguanine + NH4(+) + 2 ATP = 7-cyano-7-carbaguanine + 2 AMP + 2 diphosphate + 2 H(+)
- QueD, 6-pyruvoyl-tetrahydropterin synthase (COG0720; EC 4.1.2.50): DQN84_RS05255 (WP_066136107.1, 160 aa)
  7,8-dihydroneopterin 3'-triphosphate + H2O = 6-carboxy-5,6,7,8-tetrahydropterin + triphosphate + acetaldehyde + 2 H(+)
- QueE, 7-carboxy-7-deazaguanine synthase NrdG/QueE (COG0602; EC:4.3.99.3): DQN84_RS05260 (WP_066136111.1, 242 aa), DQN84_RS20285 (WP_066145827.1, 207 aa)
  6-carboxy-5,6,7,8-tetrahydropterin + H(+) = 7-carboxy-7-carbaguanine + NH4(+)
- QueFC, NADPH-dependent 7-cyano-7-deazaguanine reductase QueF, C-terminal domain (COG0780; EC 1.7.1.13): DQN84_RS06220 (WP_066136682.1, 165 aa)
  7-aminomethyl-7-carbaguanine + 2 NADP(+) = 7-cyano-7-carbaguanine + 2 NADPH + 3 H(+)
- QueG, Epoxyqueuosine reductase QueG (queuosine biosynthesis) (COG1600; EC 1.17.99.6): DQN84_RS15100 (WP_066146301.1, 381 aa)
  epoxyqueuosine(34) in tRNA + AH2 = queuosine(34) in tRNA + A + H2O
- SpoU, tRNA G18 (ribose-2'-O)-methylase SpoU (COG0566; EC 2.1.1.34): DQN84_RS00580 (WP_066145177.1, 247 aa), DQN84_RS06965 (WP_174521713.1, 263 aa)
  guanosine(18) in tRNA + S-adenosyl-L-methionine = 2'-O-methylguanosine(18) in tRNA + S-adenosyl-L-homocysteine + H(+)
- TadA, tRNA(Arg) A34 adenosine deaminase TadA (COG0590; EC 3.5.4.33): DQN84_RS00115 (WP_066146096.1, 175 aa), DQN84_RS19670 (WP_066143552.1, 151 aa)
  adenosine(34) in tRNA + H2O + H(+) = inosine(34) in tRNA + NH4(+)
- RluF, tRNA(Tyr)-35 pseudouridylate synthase RluF (COG1187): DQN84_RS09060 (WP_066137662.1, 245 aa), DQN84_RS15395 (WP_066145547.1, 239 aa), DQN84_RS19950 (WP_066146497.1, 237 aa)
- Tgt, Queuine/archaeosine tRNA-ribosyltransferase (COG0343; EC 2.4.2.29): DQN84_RS07650 (WP_066137233.1, 379 aa)
  7-aminomethyl-7-carbaguanine + guanosine(34) in tRNA = 7-aminomethyl-7-carbaguanosine(34) in tRNA + guanine
- TilS, tRNA(Ile)-lysidine synthase TilS/MesJ or tRNA-C32 2-thiocytidine synthase TtcA (COG0037; EC 6.3.4.19;EC 2.8.1.-): DQN84_RS00375 (WP_066146238.1, 464 aa)
  cytidine(34) in tRNA(Ile2) + L-lysine + ATP = lysidine(34) in tRNA(Ile2) + AMP + diphosphate + H(+)
- TmcAL, tRNA(Met) C34-N4-acetylcytidine synthase TmcAL (COG1323; EC 6.3.4.-): DQN84_RS13455 (WP_066139972.1, 410 aa)
- Trm4, tRNA-C34 or C48 C5-methylase Trm4/Trm9 (COG0144; EC:2.1.1.229;EC 2.1.1.-): DQN84_RS13170 (WP_066139798.1, 445 aa)
  5-(carboxymethyl)uridine(34) in tRNA + S-adenosyl-L-methionine = 5-(2-methoxy-2-oxoethyl)uridine(34) in tRNA + S-adenosyl-L-homocysteine
- TrmA, tRNA/tmRNA/rRNA uracil-C5-methylase, TrmA/RlmC/RlmD family (COG2265; EC 2.1.1.35;EC 2.1.1.189;EC 2.1.1.190): DQN84_RS04650 (WP_066135769.1, 457 aa), DQN84_RS04685 (WP_082788529.1, 444 aa)
  uridine(54) in tRNA + S-adenosyl-L-methionine = 5-methyluridine(54) in tRNA + S-adenosyl-L-homocysteine + H(+); uridine(747) in 23S rRNA + S-adenosyl-L-methionine = 5-methyluridine(747) in 23S rRNA + S-adenosyl-L-homocysteine + H(+); uridine(1939) in 23S rRNA + S-adenosyl-L-methionine = 5-methyluridine(1939) in 23S rRNA + S-adenosyl-L-homocysteine + H(+)
- TrmFO, Folate-dependent tRNA-U54 methylase TrmFO/GidA (COG1206; EC 2.1.1.74): DQN84_RS12990 (WP_066139703.1, 434 aa)
  (1) uridine(54) in tRNA + (6R)-5,10-methylene-5,6,7,8-tetrahydrofolate + NADH + H(+) = 5-methyluridine(54) in tRNA + (6S)-5,6,7,8-tetrahydrofolate + NAD(+). (2) uridine(54) in tRNA + (6R)-5,10-methylene-5,6,7,8-tetrahydrofolate + NADPH + H(+) = 5-methyluridine(54) in tRNA + (6S)-5,6,7,8-tetrahydrofolate + NADP(+)
- CmoB, tRNA-U34 carboxymethyltransferase CmoB (COG0500; EC 2.5.1.-): DQN84_RS01930 (WP_082788732.1, 289 aa), DQN84_RS05115 (WP_066136029.1, 202 aa)
- CmoM, tRNA-U34 5-carboxymethoxyuridine methylase CmoM (COG2227; EC:2.1.1.-): DQN84_RS03120 (WP_066142533.1, 257 aa), DQN84_RS07920 (WP_066137340.1, 253 aa), DQN84_RS11880 (WP_066139118.1, 200 aa), DQN84_RS14960 (WP_066146376.1, 256 aa), DQN84_RS16015 (WP_066142177.1, 459 aa)
- TapT, tRNA-U47 aminocarboxypropyltransferase TapT (COG1187; EC:2.5.1.25): DQN84_RS09060 (WP_066137662.1, 245 aa), DQN84_RS15395 (WP_066145547.1, 239 aa), DQN84_RS19950 (WP_066146497.1, 237 aa)
  a uridine in tRNA + S-adenosyl-L-methionine = a 3-[(3S)-3-amino-3-carboxypropyl]uridine in tRNA + S-methyl-5'-thioadenosine + H(+)
- TrmK, tRNA-A22 N1-methylase (COG2384; EC 2.1.1.217): DQN84_RS08150 (WP_111703440.1, 234 aa)
  adenosine(22) in tRNA + S-adenosyl-L-methionine = N(1)-methyladenosine(22) in tRNA + S-adenosyl-L-homocysteine + H(+)
- TrmL, tRNA(Leu) C34 or U34 (ribose-2'-O)-methylase TrmL, contains SPOUT domain (COG0219; EC 2.1.1.207): DQN84_RS15090 (WP_066146310.1, 157 aa)
  (1) cytidine(34) in tRNA + S-adenosyl-L-methionine = 2'-O-methylcytidine(34) in tRNA + S-adenosyl-L-homocysteine + H(+). (2) 5-carboxymethylaminomethyluridine(34) in tRNA(Leu) + S-adenosyl-L-methionine = 5-carboxymethylaminomethyl-2'-O-methyluridine(34) in tRNA(Leu) + S-adenosyl-L-homocysteine + H(+)
- TrmN6, tRNA1(Val) A37 N6-methylase TrmN6 (COG4123; EC 2.1.1.223): DQN84_RS00185 (WP_174521750.1, 248 aa)
  adenosine(37) in tRNA1(Val) + S-adenosyl-L-methionine = N(6)-methyladenosine(37) in tRNA1(Val) + S-adenosyl-L-homocysteine + H(+)
- TrmR, tRNA 5-hydroxyU34 O-methylase TrmR/YrrM (COG4122; EC 2.1.1.-): DQN84_RS07815 (WP_066137300.1, 218 aa), DQN84_RS10855 (WP_066138575.1, 212 aa)
- Trm14, tRNA-G6 N2-methylase Trm14 (COG0116; EC 2.1.1.256): DQN84_RS09625 (WP_111703450.1, 382 aa)
  guanosine(6) in tRNA + S-adenosyl-L-methionine = N(2)-methylguanosine(6) in tRNA + S-adenosyl-L-homocysteine + H(+)
- TruA, tRNA-U38,U39,U40 pseudouridine synthase TruA (COG0101; EC 5.4.99.12): DQN84_RS00840 (WP_066145304.1, 246 aa)
  uridine(38/39/40) in tRNA = pseudouridine(38/39/40) in tRNA
- TruB, tRNA-U55 pseudouridine synthase TruB (COG0130; EC 5.4.99.25): DQN84_RS12710 (WP_066139552.1, 302 aa)
  uridine(55) in tRNA = pseudouridine(55) in tRNA
Not found in this genome: MiaE (COG4445), Bud32 (COG3642), Pcc1 (COG2892), MnmC (COG4121), CCA1 (COG1746), Cgi121 (COG1617), Gcd14 (COG2519), Pus10 (COG1258), SEN2 (COG1676), SelU (COG2603), Tan1 (COG1818), Thg1 (COG4021), TiaS (COG1571), TmcA (COG1444), Trl1 (COG5324), Trm5 (COG2520), Trm7 (COG0293), TrmJ (COG0565), Dcm (COG0270), TrmO (COG1720), TrmY (COG1901), Trm1 (COG1867), Trm10 (COG2419), TruD (COG0585), Tyw1 (COG0731), Tyw3 (COG1590),  (COG2117)
